A KEGG organism pathway
Organism: Bernardetia aquimarina (Prokaryotes > Bacteria > Bacteroidota > Bernardetia)
Derived from the reference map by orthology, which does not show that the pathway is active here.
Only part of this genome's gene assignments is listed here.

Reactions
  L-Glutamine => Carbamoyl phosphate. 2 ATP + L-Glutamine + HCO3- + H2O <=> 2 ADP + Orthophosphate + L-Glutamate + Carbamoyl phosphate (R00575, EC 6.3.5.5). Catalysed by carbamoyl-phosphate synthase small subunit: carA (ACE193_06550).
  Orotate + 5-Phospho-alpha-D-ribose 1-diphosphate <=> Orotidine 5'-phosphate. Orotidine 5'-phosphate + Diphosphate <=> Orotate + 5-Phospho-alpha-D-ribose 1-diphosphate (R01870, EC 2.4.2.10). Catalysed by orotate phosphoribosyltransferase: pyrE (ACE193_04265).
  Orotidine 5'-phosphate => UMP. Orotidine 5'-phosphate <=> UMP + CO2 (R00965, EC 4.1.1.23). Catalysed by orotidine-5'-phosphate decarboxylase: pyrF (ACE193_16265).
  dUTP => dUMP. dUTP + H2O <=> dUMP + Diphosphate (R02100, EC 3.6.1.23). Catalysed by dUTP diphosphatase: dut (ACE193_11110).
  UMP <=> UDP. ATP + UMP <=> ADP + UDP (R00158, EC 2.7.4.22). Catalysed by uridylate kinase: pyrH (ACE193_06690).
  Uracil => UMP. UMP + Diphosphate <=> Uracil + 5-Phospho-alpha-D-ribose 1-diphosphate (R00966, EC 2.4.2.9). Catalysed by uracil phosphoribosyltransferase: upp (ACE193_24940).
  UMP => Uridine. UMP + H2O <=> Uridine + Orthophosphate (R00963, EC 3.1.3.5). Catalysed by 5'/3'-nucleotidase: surE (ACE193_09770).
  Uridine => UMP. ATP + Uridine <=> ADP + UMP (R00964, EC 2.7.1.48). Catalysed by uridine kinase: udk (ACE193_23365).
  Uridine => UMP. UTP + Uridine <=> UDP + UMP (R00967). Catalysed by uridine kinase: udk.
  Uridine => UMP. GTP + Uridine <=> GDP + UMP (R00968, EC 2.7.1.48). Catalysed by uridine kinase: udk.
  Uridine => UMP. ITP + Uridine <=> IDP + UMP (R00970). Catalysed by uridine kinase: udk.
  Uridine => UMP. dGTP + Uridine <=> dGDP + UMP (R01880). Catalysed by uridine kinase: udk.
  Uridine => UMP. dTTP + Uridine <=> dTDP + UMP (R02097). Catalysed by uridine kinase: udk.
  Uridine => UMP. dCTP + Uridine <=> dCDP + UMP (R02327). Catalysed by uridine kinase: udk.
  Uridine => UMP. dUTP + Uridine <=> dUDP + UMP (R02332). Catalysed by uridine kinase: udk.
  dUMP => Deoxyuridine. dUMP + H2O <=> Deoxyuridine + Orthophosphate (R02102, EC 3.1.3.5). Catalysed by 5'/3'-nucleotidase: surE.
  dTMP => Thymidine. dTMP + H2O <=> Thymidine + Orthophosphate (R01569, EC 3.1.3.5). Catalysed by 5'/3'-nucleotidase: surE.
  Cytidine => CMP. ATP + Cytidine <=> ADP + CMP (R00513, EC 2.7.1.48). Catalysed by uridine kinase: udk.
  CMP => Cytidine. CMP + H2O <=> Cytidine + Orthophosphate (R00511, EC 3.1.3.5). Catalysed by 5'/3'-nucleotidase: surE.
  Cytidine => CMP. UTP + Cytidine <=> UDP + CMP (R00516). Catalysed by uridine kinase: udk.
  CMP <=> CDP. ATP + CMP <=> ADP + CDP (R00512, EC 2.7.4.25). Catalysed by CMP/dCMP kinase: cmk (ACE193_13670).
  dCMP => Deoxycytidine. dCMP + H2O <=> Deoxycytidine + Orthophosphate (R01664, EC 3.1.3.5). Catalysed by 5'/3'-nucleotidase: surE.
  dCMP <=> dCDP. ATP + dCMP <=> ADP + dCDP (R01665, EC 2.7.4.25). Catalysed by CMP/dCMP kinase: cmk.
  Deoxycytidine => Deoxyuridine. Deoxycytidine + H2O <=> Deoxyuridine + Ammonia (R02485, EC 3.5.4.5). Catalysed by cytidine deaminase: cdd (ACE193_12125).
  dCTP => dUTP. dCTP + H2O <=> dUTP + Ammonia (R02325, EC 3.5.4.13). Catalysed by dCTP deaminase: dcd (ACE193_15660).
  Cytidine => CMP. GTP + Cytidine <=> GDP + CMP (R00517, EC 2.7.1.48). Catalysed by uridine kinase: udk.
  Cytidine => CMP. dATP + Cytidine <=> dADP + CMP (R01548). Catalysed by uridine kinase: udk.
  Cytidine => Uridine. Cytidine + H2O <=> Uridine + Ammonia (R01878, EC 3.5.4.5). Catalysed by cytidine deaminase: cdd.
  Cytidine => CMP. dGTP + Cytidine <=> dGDP + CMP (R02091). Catalysed by uridine kinase: udk.
  Cytidine => CMP. dCTP + Cytidine <=> dCDP + CMP (R02371). Catalysed by uridine kinase: udk.
  Cytidine => CMP. dUTP + Cytidine <=> dUDP + CMP (R02372). Catalysed by uridine kinase: udk.
  3'-UMP => Uridine. 3'-UMP + H2O <=> Uridine + Orthophosphate (R01877, EC 3.1.3.6). Catalysed by 5'/3'-nucleotidase: surE.
  3'-CMP => Cytidine. 3'-CMP + H2O <=> Cytidine + Orthophosphate (R02370, EC 3.1.3.6). Catalysed by 5'/3'-nucleotidase: surE.

This pathway is Pyrimidine metabolism - Bernardetia aquimarina.
KEGG pathway ber00240
Class: Metabolism > Nucleotide metabolism
